gluconeogenesis I

Organism: Zea mays HP301
Source: MaizeGDB_E2P2_HP301 E2P2 pathway table (computationally predicted pathway/genome database)

Reaction steps:
1. (S)-malate + NAD+ <=> oxaloacetate + NADH + H+ (EC 1.1.1.37; MALATE-DEH-RXN)
   enzyme: (S)-malate dehydrogenase (NAD(+), oxaloacetate-forming), encoded by Zm00027ab041670, Zm00027ab046060, Zm00027ab059720, Zm00027ab062660, Zm00027ab074820, Zm00027ab135850, Zm00027ab160460, Zm00027ab182080, Zm00027ab191260, Zm00027ab225950, Zm00027ab266460, Zm00027ab286310, Zm00027ab301740, Zm00027ab309470, Zm00027ab333150, Zm00027ab348840, Zm00027ab428160
2. oxaloacetate + ATP <=> CO2 + phosphoenolpyruvate + ADP (EC 4.1.1.49; PEPCARBOXYKIN-RXN)
   enzyme: phosphoenolpyruvate carboxykinase (ATP), encoded by Zm00027ab011360, Zm00027ab262810, Zm00027ab403610, Zm00027ab436300
3. (S)-malate + NAD+ => pyruvate + CO2 + NADH (EC 1.1.1.38; 1.1.1.39-RXN)
   enzyme: malate dehydrogenase (oxaloacetate-decarboxylating), encoded by Zm00027ab326780
4. (S)-malate + NADP+ => pyruvate + CO2 + NADPH (EC 1.1.1.40; MALIC-NADP-RXN)
   enzyme: malate dehydrogenase (oxaloacetate-decarboxylating) (NADP(+)), encoded by Zm00027ab000680, Zm00027ab039280, Zm00027ab057980, Zm00027ab065750, Zm00027ab090250, Zm00027ab121980, Zm00027ab133720, Zm00027ab138690, Zm00027ab156530, Zm00027ab170910, Zm00027ab202600, Zm00027ab288750, Zm00027ab291110, Zm00027ab291120, Zm00027ab291820, Zm00027ab354920, Zm00027ab375890, Zm00027ab385560
5. H2O + pyruvate + ATP <=> 2 H+ + phosphate + phosphoenolpyruvate + AMP (EC 2.7.9.2; PEPSYNTH-RXN)
   no enzyme is linked to this step in the database
   follows step 3
6. phosphoenolpyruvate + H2O <=> 2-phospho-D-glycerate (EC 4.2.1.11; 2PGADEHYDRAT-RXN)
   enzyme: phosphopyruvate hydratase, encoded by Zm00027ab012190, Zm00027ab026900, Zm00027ab138400, Zm00027ab170350, Zm00027ab275330, Zm00027ab309920, Zm00027ab316210, Zm00027ab316540, Zm00027ab352220, Zm00027ab378660, Zm00027ab382640, Zm00027ab403170
   follows step 2
7. 2-phospho-D-glycerate <=> 3-phospho-D-glycerate (EC 5.4.2.12; 3PGAREARR-RXN)
   enzyme: phosphoglycerate mutase (2,3-diphosphoglycerate-independent), encoded by Zm00027ab016030, Zm00027ab031100, Zm00027ab031110, Zm00027ab036760, Zm00027ab053380, Zm00027ab139380, Zm00027ab151640, Zm00027ab194630, Zm00027ab246560, Zm00027ab287000, Zm00027ab327920, Zm00027ab354360, Zm00027ab370880, Zm00027ab370890, Zm00027ab373550, Zm00027ab416380, Zm00027ab434000
8. 3-phospho-D-glycerate + ATP <=> 3-phospho-D-glyceroyl phosphate + ADP (EC 2.7.2.3; PHOSGLYPHOS-RXN)
   enzyme: phosphoglycerate kinase, encoded by Zm00027ab047460, Zm00027ab152580, Zm00027ab237080, Zm00027ab296750, Zm00027ab357570
9. H+ + 3-phospho-D-glyceroyl phosphate + NADH <=> D-glyceraldehyde 3-phosphate + phosphate + NAD+ (EC 1.2.1.12; GAPOXNPHOSPHN-RXN)
   enzyme: glyceraldehyde-3-phosphate dehydrogenase (phosphorylating), encoded by Zm00027ab081020, Zm00027ab129810, Zm00027ab175840, Zm00027ab186660, Zm00027ab211120, Zm00027ab237190, Zm00027ab251060, Zm00027ab287960, Zm00027ab430870, Zm00027ab430940, Zm00027ab441330, Zm00027ab441390
10. glycerone phosphate <=> D-glyceraldehyde 3-phosphate (EC 5.3.1.1; TRIOSEPISOMERIZATION-RXN)
   enzyme: triose-phosphate isomerase, encoded by Zm00027ab025490, Zm00027ab087010, Zm00027ab104310, Zm00027ab125220, Zm00027ab129710, Zm00027ab196670, Zm00027ab210060, Zm00027ab265350, Zm00027ab324380, Zm00027ab340860, Zm00027ab350370, Zm00027ab372620
   follows step 11
11. glycerone phosphate + D-glyceraldehyde 3-phosphate <=> β-D-fructofuranose 1,6-bisphosphate (EC 4.1.2.13; F16ALDOLASE-RXN)
   enzyme: fructose-bisphosphate aldolase, encoded by Zm00027ab063270, Zm00027ab127370, Zm00027ab145880, Zm00027ab160890, Zm00027ab174230, Zm00027ab204550, Zm00027ab339640, Zm00027ab362600, Zm00027ab370180, Zm00027ab391800, Zm00027ab413810
   follows step 9
12. β-D-fructofuranose 1,6-bisphosphate + H2O => β-D-fructofuranose 6-phosphate + phosphate (EC 3.1.3.11; F16BDEPHOS-RXN; location: periplasm (sensu Gram-negative Bacteria), cytosol)
   enzyme: fructose-bisphosphatase, encoded by Zm00027ab012250, Zm00027ab148450, Zm00027ab218410, Zm00027ab353120, Zm00027ab394800
13. β-D-fructofuranose 6-phosphate <=> α-D-glucose 6-phosphate (EC 5.3.1.9; PGLUCISOM-RXN)
   enzyme: glucose-6-phosphate isomerase, encoded by Zm00027ab059870, Zm00027ab101800, Zm00027ab320090

Genes (117): Zm00027ab041670, Zm00027ab046060, Zm00027ab059720, Zm00027ab062660, Zm00027ab074820, Zm00027ab135850, Zm00027ab160460, Zm00027ab182080, Zm00027ab191260, Zm00027ab225950, Zm00027ab266460, Zm00027ab286310, Zm00027ab301740, Zm00027ab309470, Zm00027ab333150, Zm00027ab348840, Zm00027ab428160, Zm00027ab011360, Zm00027ab262810, Zm00027ab403610, Zm00027ab436300, Zm00027ab326780, Zm00027ab000680, Zm00027ab039280, Zm00027ab057980, Zm00027ab065750, Zm00027ab090250, Zm00027ab121980, Zm00027ab133720, Zm00027ab138690, Zm00027ab156530, Zm00027ab170910, Zm00027ab202600, Zm00027ab288750, Zm00027ab291110, Zm00027ab291120, Zm00027ab291820, Zm00027ab354920, Zm00027ab375890, Zm00027ab385560, Zm00027ab012190, Zm00027ab026900, Zm00027ab138400, Zm00027ab170350, Zm00027ab275330, Zm00027ab309920, Zm00027ab316210, Zm00027ab316540, Zm00027ab352220, Zm00027ab378660, Zm00027ab382640, Zm00027ab403170, Zm00027ab016030, Zm00027ab031100, Zm00027ab031110, Zm00027ab036760, Zm00027ab053380, Zm00027ab139380, Zm00027ab151640, Zm00027ab194630, Zm00027ab246560, Zm00027ab287000, Zm00027ab327920, Zm00027ab354360, Zm00027ab370880, Zm00027ab370890, Zm00027ab373550, Zm00027ab416380, Zm00027ab434000, Zm00027ab047460, Zm00027ab152580, Zm00027ab237080, Zm00027ab296750, Zm00027ab357570, Zm00027ab081020, Zm00027ab129810, Zm00027ab175840, Zm00027ab186660, Zm00027ab211120, Zm00027ab237190, Zm00027ab251060, Zm00027ab287960, Zm00027ab430870, Zm00027ab430940, Zm00027ab441330, Zm00027ab441390, Zm00027ab025490, Zm00027ab087010, Zm00027ab104310, Zm00027ab125220, Zm00027ab129710, Zm00027ab196670, Zm00027ab210060, Zm00027ab265350, Zm00027ab324380, Zm00027ab340860, Zm00027ab350370, Zm00027ab372620, Zm00027ab063270, Zm00027ab127370, Zm00027ab145880, Zm00027ab160890, Zm00027ab174230, Zm00027ab204550, Zm00027ab339640, Zm00027ab362600, Zm00027ab370180, Zm00027ab391800, Zm00027ab413810, Zm00027ab012250, Zm00027ab148450, Zm00027ab218410, Zm00027ab353120, Zm00027ab394800, Zm00027ab059870, Zm00027ab101800, Zm00027ab320090

Identifier: GLUCONEO-PWY
Pathway class: Gluconeogenesis
Linked pathways: (S)-malate -> acetyl-CoA + H2O + glyoxylate => H+ + (S)-malate + coenzyme A
Evidence in the reference record: experimental

Summary (from the reference record of this pathway):
Gluconeogenesis is the generation of glucose from non-sugar carbon substrates like pyruvate, lactate, glycerol and a variety of amino acids. The conversion of amino acids into sugars occurs through the release of acetyl-CoA during their oxidation (e.g. fatty acid β-oxidation II (peroxisome)), which is then converted into oxaloacetate via the glyoxylate cycle. Pyruvate orthophosphate dikinase (PPDK), which catalyzes the conversion of pyruvate into phosphoenolpyruvate (PEP), is known for its role in C4 photosynthesis but has no established function in C3 plants. In Arabidopsis thaliana, one gene is thought to encode this enzyme. It has been proposed that it might provide a source of PEP to gluconeogenesis although this remains to be ascertained [PMID 16915520]. Although many of the steps in the gluconeogenesis pathways are shared with those of the glycolysis IV (plant cytosol), gluconeogenesis cannot be considered as a reversible occurrence of glycolysis because the three irreversible steps in glycolysis are bypassed in gluconeogenesis. Indeed, this mechanism ensures that both pathways do not function at the same time. One of these bypasses is the conversion step from fructose 1,6-bisphosphate to β-D-fructofuranose 6-phosphate: the glycolytic reaction is irreversibly catalyzed by phosphofructokinase, whereas, in gluconeogenesis, this is performed by a fructose-1.6-bisphosphatase. Further details concerning the regulation of gluconeogenesis/glycolysis can be found in. Note: The existence of this pathway in poplar has been computationally predicted. A preliminary review by a curator, based on various criteria, indicates that the pathway might be relevant in poplar. Nevertheless, the existence of this pathway in poplar has not been experimentally verified. For more information on the pathway please refer to the corresponding PlantCyc pathway linked to this page.
